phylloquinol biosynthesis

Organism: Saccharum spontaneum
Source: WildsugarcaneCyc enzyme list, placed on PMN pathways by enzyme name (computationally predicted pathway/genome database)

Identifier: PWY-5027
Synonyms: vitamin K1 biosynthesis; phylloquinone biosynthesis
Pathway class: Phylloquinol Biosynthesis; Vitamin Biosynthesis
Part of: superpathway of phylloquinol biosynthesis
Linked pathways: 1,4-dihydroxy-2-naphthoate -> 1,4-dihydroxy-2-naphthoate biosynthesis II (plants); chorismate -> chorismate biosynthesis I
Evidence in the reference record: computational

Summary (from the reference record of this pathway):
General background: Phylloquinone (vitamin K1, 2-methyl-3-phytyl-1,4-naphthoquinone) acts as the electron transfer cofactor A1 of photosystem I (PS I) in higher plants and cyanobacteria. In microbial organisms a very similar compound menaquinone (menaquinol-8 biosynthesis) plays an essential role in several anaerobic electron transport systems [PMID 8626063]. The chemical structure of menaquinone (vitamin K2) exhibits a partly unsaturated predominantly C-40 side chain whereas phylloquinone consists of a mostly saturated, C-20 phytyl side chain [PMID 15686525]. The biosynthesis of phylloquinone was studied in detail in the cyanobacteria Synechocystis sp. PCC 6803 and the genes encoding enzymes of this pathway were identified by comparison with genes encoding enzymes of the menaquinone biosynthetic pathway in Escherichia coli [PMID 8626063]. With the isolation and functional confirmation of the homolog genes in Synechocystis encoding for phytyl transferase, 1,4-dihydroxy-2-naphthoate synthase [PMID 10722690], 2-phytyl-1,4-naphthoquinone methyltransferase [PMID 11772039], SHCHC synthase and o-succinylbenzoic acid-CoA synthase most of the enzymatic steps of the phylloquinone bisoynthesis have been determined and proven to be highly identical with those in the menaquinone biosynthesis. The biosynthesis of certain components of the multienzyme complex PS I of cyanobacteria and plants such as phylloquinone have been found to follow analogous routes including corresponding enzymatic activities which reflects the function and phylogenetic origin of PS I in photosynthetic species. About the pathway: The enzymatic steps involved in the biosynthesis of phylloquinone in cyanobacteria and plants are almost identical to the biosynthetic route leading to the microbial complement menaquinone. However, it has been demonstrated in cell suspensions of Galium mollugo that the formation of the key intermediate 1,4-dihydroxy-2-naphtoate (DHNA) preferably occurs via 4-(2'-carboxyphenyl)-4-oxobutyryl CoA. The o-succinylbenzoate CoA ligase catalyzes the attachment of the CoA to the C1 of the side chain of o-succinylbenzoate (OSB), creating the "aliphatic" variant of o-succinylbenzoate-CoA instead of forming the "aromatic" isomer where the CoA ester is attached to the aromatic carboxyl group. The following reaction, the prenylation of DHNA is the discernible step between phylloquinone and menaquinone biosynthesis. The DHNA phytyltransferase catalyzes the attachment of a C-20 phytyl side chain leading to demethylphylloquinone [PMID 15686525], whereas the microbial DHNA octaprenyltransferase attaches a C-40 side chain forming demethylmenaquinone-8. It has been found that phylloquinone is not absolutely required for efficient electron transfer in PS I [PMID 10722690]. In Synechocystis sp. PCC 6803 benzoquinones such as plastoquinone-9, usually acting as secondary electron acceptor in PS II [PMID 11470786] [PMID 15681848] can efficiently replace phylloquinone in the A1-site of PS I as a one-electron cofactor. However, as shown in an Arabidopsis mutant the deficiency of phylloquinone causes distortions in the thylakoid structure of chloroplasts, may abolish PS I and affects the functionality of PS II [PMID 15686525].

Reaction steps:
1. 1,4-dihydroxy-2-naphthoate + an oxidized electron carrier => 2-carboxy-1,4-naphthoquinone + a reduced two electron carrier (RXN-17066)
   no enzyme is linked to this step in the database
2. 2-carboxy-1,4-naphthoquinone + phytyl diphosphate + H+ => demethylphylloquinone + diphosphate + CO2 (EC 2.5.1.130; RXN-7568)
   enzyme: 1,4-dihydroxy-2-naphthoate phytyltransferase, encoded by SSPON.01G0004900-3D, SSPON.01G0004900-2B, SSPON.01G0004900-1A
3. demethylphylloquinone + NADPH + H+ => demethylphylloquinol + NADP+ (EC 1.6.5.12; RXN-17007)
   enzyme: demethylphylloquinone dehydrogenase, encoded by SSPON.04G0025510-2C, SSPON.05G0018990-2B, SSPON.08G0011710-1A, SSPON.08G0011710-1P, SSPON.08G0011710-2C, SSPON.08G0011710-3D, SSPON.04G0025510-1B
4. S-adenosyl-L-methionine + demethylphylloquinol => phylloquinol + S-adenosyl-L-homocysteine + H+ (EC 2.1.1.329; RXN-7569)
   enzyme: demethylphylloquinol methyltransferase, encoded by SSPON.05G0007430-1A, SSPON.05G0007430-2B, SSPON.05G0007430-3C

Genes (13): SSPON.01G0004900-3D, SSPON.01G0004900-2B, SSPON.01G0004900-1A, SSPON.04G0025510-2C, SSPON.05G0018990-2B, SSPON.08G0011710-1A, SSPON.08G0011710-1P, SSPON.08G0011710-2C, SSPON.08G0011710-3D, SSPON.04G0025510-1B, SSPON.05G0007430-1A, SSPON.05G0007430-2B, SSPON.05G0007430-3C
